Organism: Solanum lycopersicum
Source: MapMan bin assignment (PLAZA 5.0)

DNA-binding factor (1):
LOC101259105

MapMan bin: Chromatin organisation > organelle machinery > plastid nucleoid-associated activities
Identifier: 12.6.2
Parent bin: Chromatin organisation > organelle machinery
Child terms with annotated genes: Chromatin organisation > organelle machinery > plastid nucleoid-associated activities > DNA-binding factor (PEND) (1)
